Pathway: Oxidative phosphorylation - Lactococcus allomyrinae
KEGG pathway lact00190
Organism: Lactococcus allomyrinae (Prokaryotes > Bacteria > Bacilli > Lactococcus)
Derived from the reference map by orthology, which does not show that the pathway is active here.
Class: Metabolism > Energy metabolism

Genes:
- D7I46_05580: NAD(P)/FAD-dependent oxidoreductase [K03885; EC 1.6.5.9]
- D7I46_05585: NAD(P)/FAD-dependent oxidoreductase [K03885; EC 1.6.5.9]
- D7I46_00765: cytochrome ubiquinol oxidase subunit I [K00425; EC 7.1.1.7]
- cydB (D7I46_00770): cytochrome d ubiquinol oxidase subunit II [K00426; EC 7.1.1.7]
- atpD (D7I46_06660): F0F1 ATP synthase subunit beta [K02112; EC 7.1.2.2, 7.2.2.1]
- D7I46_06665: F0F1 ATP synthase subunit gamma [K02115]
- D7I46_06675: F0F1 ATP synthase subunit delta [K02113]
- D7I46_06655: F0F1 ATP synthase subunit epsilon [K02114]
- atpB (D7I46_06685): F0F1 ATP synthase subunit A [K02108]
- atpF (D7I46_06680): ATP synthase F0 subunit B [K02109]
- D7I46_06690: F0F1 ATP synthase subunit C [K02110]
- D7I46_00400: inorganic pyrophosphatase [K01507; EC 3.6.1.1]
- D7I46_06905: manganese-dependent inorganic pyrophosphatase [K15986; EC 3.6.1.1]
- ppk1 (D7I46_04725): polyphosphate kinase 1 [K00937; EC 2.7.4.1]
